A KEGG organism pathway
Organism: Perognathus longimembris pacificus (Pacific pocket mouse) (Eukaryotes > Animals > Mammals > Rodents)
Genes are placed on KEGG's reference pathway by orthology. The organism may not use every step.

Reaction sequence 1 (genes listed for only part of it)
1) L-Aspartate => Iminoaspartate. L-Aspartate + NAD+ <=> Iminoaspartate + NADH + H+ (R07410, EC 1.4.1.21). Catalysed by aspartate dehydrogenase: Aspdh (125338524). Alternatively: L-Aspartate + NADP+ <=> Iminoaspartate + NADPH + H+ (R07407, EC 1.4.1.21). Catalysed by aspartate dehydrogenase: Aspdh.
2) Iminoaspartate => Quinolinate. Reaction R04292. No gene is listed for this step.
3) Quinolinate => Nicotinate D-ribonucleotide. Nicotinate D-ribonucleotide + Diphosphate + CO2 <=> Quinolinate + 5-Phospho-alpha-D-ribose 1-diphosphate (R03348, EC 2.4.2.19). Catalysed by nicotinate-nucleotide pyrophosphorylase (carboxylating): Qprt (125340992).
4) Nicotinate D-ribonucleotide <=> Deamino-NAD+. ATP + Nicotinate D-ribonucleotide <=> Diphosphate + Deamino-NAD+ (R03005, EC 2.7.7.1, 2.7.7.18). Catalysed by nicotinamide mononucleotide adenylyltransferase: Nmnat1 (125354553), 125355585, Nmnat2 (125359513).
5) Deamino-NAD+ => NAD+. Reaction R00189 or R00257. No gene is listed for this step.

Further reactions
  Nicotinate D-ribonucleotide <=> Nicotinate. Nicotinate D-ribonucleotide + Diphosphate + ADP + Orthophosphate <=> Nicotinate + 5-Phospho-alpha-D-ribose 1-diphosphate + ATP + H2O + H+ (R01724, EC 6.3.4.21). Catalysed by nicotinate phosphoribosyltransferase: Naprt (125360880).
  Nicotinate D-ribonucleotide => Nicotinate D-ribonucleoside. Nicotinate D-ribonucleotide + H2O <=> Nicotinate D-ribonucleoside + Orthophosphate (R03346, EC 3.1.3.5). Catalysed by 5'-nucleotidase: Nt5c2 (125346099), Nt5c1a (125354966), Nt5c1b (125356717), Nt5m (125365108), Nt5c (125365473), 125367590; 5'-nucleotidase: Nt5e (125357561).
  Nicotinate D-ribonucleoside <=> Nicotinate. Nicotinate D-ribonucleoside + Orthophosphate <=> Nicotinate + alpha-D-Ribose 1-phosphate + H+ (R02295, EC 2.4.2.1). Catalysed by purine-nucleoside phosphorylase: Pnp (125358522).
  Nicotinate D-ribonucleoside => Nicotinate D-ribonucleotide. Nicotinate D-ribonucleotide + ADP <=> Nicotinate D-ribonucleoside + ATP (R03347, EC 2.7.1.173). Catalysed by nicotinamide/nicotinate riboside kinase: Nmrk1 (125340591), Nmrk2 (125348614).
  Deamino-NAD+ => Nicotinate D-ribonucleotide. Deamino-NAD+ + H2O <=> AMP + Nicotinate D-ribonucleotide (R03004, EC 3.6.1.22, 3.6.1.9). Catalysed by ectonucleotide pyrophosphatase/phosphodiesterase family member 1/3: Enpp3 (125357291), Enpp1 (125357292); NAD+ diphosphatase: Nudt12 (125340022), Nudt13 (125346449).
  NAD+ => Nicotinamide. NAD+ + H2O <=> Nicotinamide + ADP-ribose (R00102, EC 3.2.2.6). Catalysed by ADP-ribosyl cyclase 1: Cd38 (125364801); ADP-ribosyl cyclase 2: Bst1 (125364481); NAD(+) hydrolase SARM1: Sarm1 (125365793).
  Nicotinamide => 1-Methylnicotinamide. S-Adenosyl-L-methionine + Nicotinamide + H+ <=> S-Adenosyl-L-homocysteine + 1-Methylnicotinamide (R01269, EC 2.1.1.1). Catalysed by nicotinamide N-methyltransferase: Nnmt (125347799).
  1-Methylnicotinamide => N1-Methyl-4-pyridone-5-carboxamide. 1-Methylnicotinamide + Oxygen + H2O <=> N1-Methyl-4-pyridone-5-carboxamide + Hydrogen peroxide + H+ (R04085, EC 1.2.3.1). Catalysed by aldehyde oxidase: 125349936, 125350417, 125350418.
  1-Methylnicotinamide => N1-Methyl-2-pyridone-5-carboxamide. 1-Methylnicotinamide + Oxygen + H2O <=> N1-Methyl-2-pyridone-5-carboxamide + Hydrogen peroxide + H+ (R08408, EC 1.2.3.1). Catalysed by aldehyde oxidase: 125349936, 125350417, 125350418.
  NAD+ => Nicotinamide D-ribonucleotide. NAD+ + H2O <=> AMP + Nicotinamide D-ribonucleotide (R00103, EC 3.6.1.22, 3.6.1.9). Catalysed by ectonucleotide pyrophosphatase/phosphodiesterase family member 1/3: Enpp3, Enpp1; NAD+ diphosphatase: Nudt12, Nudt13.
  Nicotinamide D-ribonucleotide <=> NAD+. ATP + Nicotinamide D-ribonucleotide <=> Diphosphate + NAD+ (R00137, EC 2.7.7.1, 2.7.7.18). Catalysed by nicotinamide mononucleotide adenylyltransferase: Nmnat1, 125355585, Nmnat2.
  NAD+ => NADP+. ATP + NAD+ <=> ADP + NADP+ (R00104, EC 2.7.1.23). Catalysed by NAD+ kinase: Nadk (125354474), Nadk2 (125367685).
  NADP+ => Nicotinamide. NADP+ + Nicotinate <=> Nicotinamide + Nicotinic acid adenine dinucleotide phosphate (R00119, EC 2.4.99.20). Catalysed by ADP-ribosyl cyclase 1: Cd38; ADP-ribosyl cyclase 2: Bst1.
  NAD+ => Nicotinamide. NAD+ + Histone N6-acetyl-L-lysine + H2O <=> Nicotinamide + Histone-L-lysine + O-Acetyl-ADP-ribose + H+ (R10633, EC 2.3.1.286). Catalysed by NAD-dependent protein deacetylase sirtuin 1: Sirt1 (125346380); NAD-dependent protein deacetylase sirtuin 2: Sirt2 (125338827); NAD-dependent protein deacetylase sirtuin 3: Sirt3 (125362242); NAD-dependent protein deacetylase/lipoamidase sirtuin 4: Sirt4 (125349058); NAD-dependent protein deacetylase sirtuin 5: Sirt5 (125353014); NAD-dependent protein deacetylase sirtuin 6: Sirt6 (125348609); NAD-dependent protein deacetylase sirtuin 7: Sirt7 (125365243).
  NAD+ => Nicotinamide. NAD+ + Protein N6-acetyl-L-lysine + H2O <=> Nicotinamide + Protein lysine + O-Acetyl-ADP-ribose + H+ (R10634, EC 2.3.1.286). Catalysed by NAD-dependent protein deacetylase sirtuin 1: Sirt1; NAD-dependent protein deacetylase sirtuin 2: Sirt2; NAD-dependent protein deacetylase sirtuin 3: Sirt3; NAD-dependent protein deacetylase/lipoamidase sirtuin 4: Sirt4; NAD-dependent protein deacetylase sirtuin 5: Sirt5; NAD-dependent protein deacetylase sirtuin 6: Sirt6; NAD-dependent protein deacetylase sirtuin 7: Sirt7.
  NAD+ <=> NADP+. NADPH + NAD+ + H+ <=> NADP+ + NADH + H+ (R13176, EC 7.1.1.1). Catalysed by proton-translocating NAD(P)+ transhydrogenase: Nnt (125367780).
  Nicotinamide D-ribonucleotide <=> Nicotinamide. Nicotinamide D-ribonucleotide + Diphosphate <=> Nicotinamide + 5-Phospho-alpha-D-ribose 1-diphosphate (R01271, EC 2.4.2.12). Catalysed by nicotinamide phosphoribosyltransferase: Nampt (125346895).
  Nicotinamide D-ribonucleotide => Nicotinamide-beta-riboside. Nicotinamide D-ribonucleotide + H2O <=> Nicotinamide-beta-riboside + Orthophosphate (R02323, EC 3.1.3.5). Catalysed by 5'-nucleotidase: Nt5c2, Nt5c1a, Nt5c1b, Nt5m, Nt5c, 125367590; 5'-nucleotidase: Nt5e.
  Nicotinamide-beta-riboside <=> Nicotinamide. Nicotinamide-beta-riboside + Orthophosphate <=> Nicotinamide + alpha-D-Ribose 1-phosphate (R02294, EC 2.4.2.1). Catalysed by purine-nucleoside phosphorylase: Pnp.
  Nicotinamide-beta-riboside => Nicotinamide D-ribonucleotide. ATP + Nicotinamide-beta-riboside <=> ADP + Nicotinamide D-ribonucleotide (R02324, EC 2.7.1.22). Catalysed by nicotinamide/nicotinate riboside kinase: Nmrk1, Nmrk2.

This pathway is Nicotinate and nicotinamide metabolism - Perognathus longimembris pacificus (Pacific pocket mouse).
KEGG pathway plop00760
Class: Metabolism > Metabolism of cofactors and vitamins

Modules complete in this genome
  NAD biosynthesis, tryptophan => quinolinate => NAD (M00912)
